Organism: Avena sativa

Inferred computationally, by protein orthology, from the curated rice pathway; names of forms and residue numbers follow that pathway's proteins.

Steps in order:

1. Myo-inositol oxygenase
Reaction: O2 + Ins -> H2O + GlcA
Compartment: cytosol
Enzyme or catalyst: Homologues of inositol oxygenase (LOC_OS06G36560.1), inositol oxygenase activity (EC 1.13.99.1)
Where:
  Ins = myo-inositol
  GlcA = D-glucuronate
  Homologues of inositol oxygenase (LOC_OS06G36560.1) = any of AVESA.00001b.r3.7Dg0001981, AVESA.00001b.r3.7Ag0002956, AVESA.00001b.r3.4Cg0001637
Leads to: step 2

2. Glucuronokinase
Reaction: GlcA + ATP -> alpha-D-glucuronate 1-phosphate + ADP
Compartment: cytosol
Enzyme or catalyst: Homologues of Glucuronokinase (LOC_Os11g11060.1), glucuronokinase activity (EC 2.7.1.43)
Where:
  alpha-D-glucuronate 1-phosphate = D-glucuronate 1-phosphate
  Homologues of Glucuronokinase (LOC_Os11g11060.1) = any of AVESA.00001b.r3.2Dg0000614, AVESA.00001b.r3.6Cg0001407, AVESA.00001b.r3.1Ag0002541
Leads to: step 3

3. Glucuronate-1-phosphate uridylyltransferase
Reaction: alpha-D-glucuronate 1-phosphate + UTP -> UDP-GlcA + PPi
Compartment: cytosol
Enzyme or catalyst: Homologues of Glucuronate-1-phosphate uridylyltransferase (LOC_Os06g48760), glucuronate-1-phosphate uridylyltransferase activity (EC 2.7.7.44)
Where:
  UDP-GlcA = UDP-alpha-D-glucuronate(3-)
  Homologues of Glucuronate-1-phosphate uridylyltransferase (LOC_Os06g48760) = any of AVESA.00001b.r3.2Ag0002714, AVESA.00001b.r3.6Cg0000463, AVESA.00001b.r3.7Dg0002320

Participating genes (9): AVESA.00001b.r3.1Ag0002541, AVESA.00001b.r3.2Ag0002714, AVESA.00001b.r3.2Dg0000614, AVESA.00001b.r3.4Cg0001637, AVESA.00001b.r3.6Cg0000463, AVESA.00001b.r3.6Cg0001407, AVESA.00001b.r3.7Ag0002956, AVESA.00001b.r3.7Dg0001981, AVESA.00001b.r3.7Dg0002320

Name of the pathway: UDP-D-glucuronate biosynthesis (from myo-inositol)
Plant Reactome R-ASA-1119431

Part of: Carbohydrate metabolism